A KEGG organism pathway
Organism: Desulfomicrobium baculatum (Prokaryotes > Bacteria > Thermodesulfobacteriota > Desulfomicrobium)
The steps and any description are KEGG's general ones. This genome's genes are matched to them by orthology.

## Reaction sequence 1
(1) L-Aspartate => Iminoaspartate. L-Aspartate + Oxygen <=> Iminoaspartate + Hydrogen peroxide (R00481, EC 1.4.3.16). Catalysed by L-aspartate oxidase: Dbac_0686.
(2) Iminoaspartate => Quinolinate. Quinolinate + 2 H2O + Orthophosphate <=> Iminoaspartate + Glycerone phosphate (R04292, EC 2.5.1.72). Catalysed by quinolinate synthase: Dbac_0687.
(3) Quinolinate => Nicotinate D-ribonucleotide. Nicotinate D-ribonucleotide + Diphosphate + CO2 <=> Quinolinate + 5-Phospho-alpha-D-ribose 1-diphosphate (R03348, EC 2.4.2.19). Catalysed by nicotinate-nucleotide pyrophosphorylase (carboxylating): Dbac_0688.
(4) Nicotinate D-ribonucleotide <=> Deamino-NAD+. ATP + Nicotinate D-ribonucleotide <=> Diphosphate + Deamino-NAD+ (R03005, EC 2.7.7.18). Catalysed by nicotinate-nucleotide adenylyltransferase: Dbac_1502.
(5) Deamino-NAD+ => NAD+. ATP + Deamino-NAD+ + Ammonia <=> AMP + Diphosphate + NAD+ (R00189, EC 6.3.1.5). Catalysed by NAD+ synthase: Dbac_0678.

## Further reactions
* Succinate semialdehyde => Succinate. Succinate semialdehyde + NAD+ + H2O <=> Succinate + NADH + H+ (R00713, EC 1.2.1.16). Catalysed by succinate-semialdehyde dehydrogenase / glutarate-semialdehyde dehydrogenase: Dbac_2142.
* Succinate semialdehyde => Succinate. Succinate semialdehyde + NADP+ + H2O <=> Succinate + NADPH + H+ (R00714, EC 1.2.1.16, 1.2.1.79). Catalysed by succinate-semialdehyde dehydrogenase / glutarate-semialdehyde dehydrogenase: Dbac_2142.
* Nicotinate D-ribonucleotide => Nicotinate D-ribonucleoside. Nicotinate D-ribonucleotide + H2O <=> Nicotinate D-ribonucleoside + Orthophosphate (R03346, EC 3.1.3.5). Catalysed by 5'/3'-nucleotidase: Dbac_0091; 5'-nucleotidase / UDP-sugar diphosphatase: Dbac_0558, Dbac_1176.
* Nicotinate D-ribonucleoside <=> Nicotinate. Nicotinate D-ribonucleoside + Orthophosphate <=> Nicotinate + alpha-D-Ribose 1-phosphate + H+ (R02295, EC 2.4.2.1). Catalysed by purine-nucleoside phosphorylase: Dbac_0320.
* Deamino-NAD+ => Nicotinate D-ribonucleotide. Deamino-NAD+ + H2O <=> AMP + Nicotinate D-ribonucleotide (R03004, EC 3.6.1.22, 3.6.1.9). Catalysed by NAD+ diphosphatase: Dbac_0794; nucleoside triphosphate diphosphatase: Dbac_0509.
* NAD+ => Nicotinamide D-ribonucleotide. NAD+ + H2O <=> AMP + Nicotinamide D-ribonucleotide (R00103, EC 3.6.1.22, 3.6.1.9). Catalysed by NAD+ diphosphatase: Dbac_0794; nucleoside triphosphate diphosphatase: Dbac_0509.
* Nicotinamide D-ribonucleotide <=> NAD+. ATP + Nicotinamide D-ribonucleotide <=> Diphosphate + NAD+ (R00137, EC 2.7.7.18). Catalysed by nicotinate-nucleotide adenylyltransferase: Dbac_1502.
* NAD+ => NADP+. ATP + NAD+ <=> ADP + NADP+ (R00104, EC 2.7.1.23). Catalysed by NAD+ kinase: Dbac_2371.
* Nicotinamide D-ribonucleotide => Nicotinate D-ribonucleotide. Nicotinamide D-ribonucleotide + H2O <=> Nicotinate D-ribonucleotide + Ammonia (R02322, EC 3.5.1.42). Catalysed by nicotinamide-nucleotide amidase: Dbac_2477.
* Nicotinamide D-ribonucleotide => Nicotinamide-beta-riboside. Nicotinamide D-ribonucleotide + H2O <=> Nicotinamide-beta-riboside + Orthophosphate (R02323, EC 3.1.3.5). Catalysed by 5'/3'-nucleotidase: Dbac_0091; 5'-nucleotidase / UDP-sugar diphosphatase: Dbac_0558, Dbac_1176.
* Nicotinamide-beta-riboside <=> Nicotinamide. Nicotinamide-beta-riboside + Orthophosphate <=> Nicotinamide + alpha-D-Ribose 1-phosphate (R02294, EC 2.4.2.1). Catalysed by purine-nucleoside phosphorylase: Dbac_0320.

## Compounds on the reference map, across all species
NAD+; NADP+; Pyruvate; Succinate; L-Aspartate; Glycerone phosphate; Fumarate; Nicotinamide; Propanoate; Succinate semialdehyde; Nicotinate; 4-Aminobutanoate; Nicotinamide D-ribonucleotide; Nicotine; Deamino-NAD+; 2,3-Dimethylmaleate; 6-Hydroxynicotinate; (S)-6-Hydroxynicotine; 2,5-Dihydroxypyridine; Nicotinate D-ribonucleotide; 6-Hydroxypseudooxynicotine; Maleic acid; Maleamate; Methylitaconate; 1-Methylnicotinamide; 2-Methyleneglutarate; (R)-6-Hydroxynicotine; 2,6-Dihydroxypyridine; Nicotinamide-beta-riboside; 2,3,6-Trihydroxypyridine; (2R,3S)-2,3-Dimethylmalate; Quinolinate; 6-Oxo-1,4,5,6-tetrahydronicotinate; Nicotinurate; Iminoaspartate; Nicotinate D-ribonucleoside; N1-Methyl-2-pyridone-5-carboxamide; N1-Methyl-4-pyridone-5-carboxamide; 1-Methylpyrrolinium; 2,6-Dihydroxynicotinate; 2,6-Dihydroxypseudooxynicotine; 4-Methylaminobutyrate; 2,6-Dihydroxy-N-methylmyosmine; Blue pigment; 2-Formylglutarate; (R)-Nicotine; (S)-2-(Hydroxymethyl)glutarate; N-Formylmaleamic acid; 4-Oxo-1-(3-pyridyl)-1-butanone; 3-Succinoylpyridine; 6-Hydroxy-3-succinoylpyridine; Pseudooxynicotine; 3,3'-Bipyridine-2,2',5,5',6,6'-hexol; 5-(N-Methyl-4,5-dihydro-1H-pyrrol-2-yl)pyridin-2-ol; N-Methylmyosmine

Name of this pathway: Nicotinate and nicotinamide metabolism - Desulfomicrobium baculatum
KEGG pathway dba00760
Class: Metabolism > Metabolism of cofactors and vitamins

## Modules complete in this genome
* NAD biosynthesis, aspartate => quinolinate => NAD (M00115)

## Related pathways
* Citrate cycle (TCA cycle); Alanine, aspartate and glutamate metabolism; Tryptophan metabolism; Pyruvate metabolism; C5-Branched dibasic acid metabolism
